A KEGG organism pathway
Organism: Haloprofundus sp. MHR1 (Prokaryotes > Archaea > Methanobacteriota > Haloprofundus)
The steps and any description are KEGG's general ones. This genome's genes are matched to them by orthology.

Genes
cysE (FCF25_04160): serine O-acetyltransferase [K00640; EC 2.3.1.30]

Name of this pathway: Exopolysaccharide biosynthesis - Haloprofundus sp. MHR1
KEGG pathway halm00543
Class: Metabolism > Glycan biosynthesis and metabolism
